A KEGG organism pathway
Organism: Bordetella sp. H567 (Prokaryotes > Bacteria > Betaproteobacteria > Bordetella)
Genes are placed on KEGG's reference pathway by orthology. The organism may not use every step.

Reactions
- L-Glutamate => L-Glutamyl 5-phosphate. ATP + L-Glutamate <=> ADP + L-Glutamyl 5-phosphate (R00239, EC 2.7.2.11). Catalysed by glutamate 5-kinase: AKI39_01550.
- L-Glutamyl 5-phosphate => L-Glutamate 5-semialdehyde. L-Glutamate 5-semialdehyde + Orthophosphate + NADP+ <=> L-Glutamyl 5-phosphate + NADPH + H+ (R03313, EC 1.2.1.41). Catalysed by glutamate-5-semialdehyde dehydrogenase: AKI39_08050.

The pathway described above: Carbapenem biosynthesis - Bordetella sp. H567
KEGG pathway boh00332
Class: Metabolism > Biosynthesis of other secondary metabolites
